Citrate cycle (TCA cycle) - Staphylococcus xylosus SMQ-121
KEGG pathway sxl00020
Organism: Staphylococcus xylosus SMQ-121 (Prokaryotes > Bacteria > Bacilli > Staphylococcus)
Derived from the reference map by orthology, which does not show that the pathway is active here.
Class: Metabolism > Carbohydrate metabolism

The citrate cycle (TCA cycle, Krebs cycle) is an important aerobic pathway for the final steps of the oxidation of carbohydrates and fatty acids. The cycle starts with acetyl-CoA, the activated form of acetate, derived from glycolysis and pyruvate oxidation for carbohydrates and from beta oxidation of fatty acids. The two-carbon acetyl group in acetyl-CoA is transferred to the four-carbon compound of oxaloacetate to form the six-carbon compound of citrate. In a series of reactions two carbons in citrate are oxidized to CO2 and the reaction pathway supplies NADH for use in the oxidative phosphorylation and other metabolic processes. The pathway also supplies important precursor metabolites including 2-oxoglutarate. At the end of the cycle the remaining four-carbon part is transformed back to oxaloacetate. According to the genome sequence data, many organisms seem to lack genes for the full cycle, but contain genes for specific segments.

Citrate cycle (TCA cycle, Krebs cycle) (module M00009, complete in this genome)
(1) Acetyl-CoA + Oxaloacetate <=> Citrate. Citrate + CoA <=> Acetyl-CoA + H2O + Oxaloacetate (R00351, EC 2.3.3.5). Catalysed by 2-methylcitrate synthase: SXYLSMQ121_1109.
(2) Citrate <=> Isocitrate. Citrate <=> cis-Aconitate + H2O (R01325, EC 4.2.1.3). Catalysed by aconitate hydratase A / 2-methylisocitrate dehydratase: SXYLSMQ121_1449. Then: Isocitrate <=> cis-Aconitate + H2O (R01900, EC 4.2.1.3). Catalysed by aconitate hydratase A / 2-methylisocitrate dehydratase: SXYLSMQ121_1449. Alternatively: Citrate <=> Isocitrate (R01324, EC 4.2.1.3). Catalysed by aconitate hydratase A / 2-methylisocitrate dehydratase: SXYLSMQ121_1449.
(3) Isocitrate => 2-Oxoglutarate. Isocitrate + NADP+ <=> Oxalosuccinate + NADPH + H+ (R01899, EC 1.1.1.42). Catalysed by isocitrate dehydrogenase: SXYLSMQ121_1110. Then: Oxalosuccinate <=> 2-Oxoglutarate + CO2 (R00268, EC 1.1.1.42). Catalysed by isocitrate dehydrogenase: SXYLSMQ121_1110. Alternatively: Isocitrate + NADP+ <=> 2-Oxoglutarate + CO2 + NADPH + H+ (R00267, EC 1.1.1.42). Catalysed by isocitrate dehydrogenase: SXYLSMQ121_1110.
(4) 2-Oxoglutarate + Enzyme N6-(lipoyl)lysine => [Dihydrolipoyllysine-residue succinyltransferase] S-succinyldihydrolipoyllysine. 2-Oxoglutarate + Thiamin diphosphate <=> 3-Carboxy-1-hydroxypropyl-ThPP + CO2 (R00621, EC 1.2.4.2). Catalysed by 2-oxoglutarate dehydrogenase E1 component: SXYLSMQ121_1363. Then: 3-Carboxy-1-hydroxypropyl-ThPP + Enzyme N6-(lipoyl)lysine <=> [Dihydrolipoyllysine-residue succinyltransferase] S-succinyldihydrolipoyllysine + Thiamin diphosphate (R03316, EC 1.2.4.2). Catalysed by 2-oxoglutarate dehydrogenase E1 component: SXYLSMQ121_1363. Alternatively: 2-Oxoglutarate + Enzyme N6-(lipoyl)lysine <=> [Dihydrolipoyllysine-residue succinyltransferase] S-succinyldihydrolipoyllysine + CO2 (R01700, EC 1.2.4.2). Catalysed by 2-oxoglutarate dehydrogenase E1 component: SXYLSMQ121_1363.
(5) [Dihydrolipoyllysine-residue succinyltransferase] S-succinyldihydrolipoyllysine <=> Succinyl-CoA + Enzyme N6-(dihydrolipoyl)lysine. Succinyl-CoA + Enzyme N6-(dihydrolipoyl)lysine <=> CoA + [Dihydrolipoyllysine-residue succinyltransferase] S-succinyldihydrolipoyllysine (R02570, EC 2.3.1.61). Catalysed by 2-oxoglutarate dehydrogenase E2 component (dihydrolipoamide succinyltransferase): SXYLSMQ121_1364.
(6) Enzyme N6-(dihydrolipoyl)lysine <=> Enzyme N6-(lipoyl)lysine. Enzyme N6-(dihydrolipoyl)lysine + NAD+ <=> Enzyme N6-(lipoyl)lysine + NADH + H+ (R07618, EC 1.8.1.4). Catalysed by dihydrolipoyl dehydrogenase: SXYLSMQ121_1274, SXYLSMQ121_1696.
  Alternative to steps 4-5: 2-Oxoglutarate <=> Succinyl-CoA. 2 Reduced ferredoxin + Succinyl-CoA + CO2 + 2 H+ <=> 2 Oxidized ferredoxin + 2-Oxoglutarate + CoA (R01197, EC 1.2.7.11, 1.2.7.3). Catalysed by 2-oxoglutarate/2-oxoacid ferredoxin oxidoreductase subunit alpha: SXYLSMQ121_1515; 2-oxoglutarate/2-oxoacid ferredoxin oxidoreductase subunit beta: SXYLSMQ121_1514.
(7) Succinyl-CoA <=> Succinate. ATP + Succinate + CoA <=> ADP + Orthophosphate + Succinyl-CoA (R00405, EC 6.2.1.5). Catalysed by succinyl-CoA synthetase alpha subunit: SXYLSMQ121_1558; succinyl-CoA synthetase beta subunit: SXYLSMQ121_1559.
(8) Succinate <=> Fumarate. Quinone + Succinate <=> Hydroquinone + Fumarate (R02164, EC 1.3.5.1). Catalysed by succinate dehydrogenase flavoprotein subunit: SXYLSMQ121_1651; succinate dehydrogenase iron-sulfur subunit: SXYLSMQ121_1650; succinate dehydrogenase cytochrome b subunit: SXYLSMQ121_1652.
(9) Fumarate <=> (S)-Malate. (S)-Malate <=> Fumarate + H2O (R01082, EC 4.2.1.2). Catalysed by fumarate hydratase, class II: SXYLSMQ121_0977.
(10) (S)-Malate => Oxaloacetate. (S)-Malate + NAD+ <=> Oxaloacetate + NADH + H+ (R00342, EC 1.1.1.37). Catalysed by malate dehydrogenase: SXYLSMQ121_2005. Alternatively: (S)-Malate + Quinone <=> Oxaloacetate + Hydroquinone (R00361, EC 1.1.5.4). Catalysed by malate dehydrogenase (quinone): SXYLSMQ121_0175, SXYLSMQ121_0574.

Pyruvate oxidation, pyruvate => acetyl-CoA (module M00307, complete in this genome)
(1) Pyruvate + Thiamin diphosphate => 2-(alpha-Hydroxyethyl)thiamine diphosphate. Pyruvate + Thiamin diphosphate <=> 2-(alpha-Hydroxyethyl)thiamine diphosphate + CO2 (R00014, EC 1.2.4.1). Catalysed by pyruvate dehydrogenase E1 component subunit alpha: SXYLSMQ121_1699; pyruvate dehydrogenase E1 component subunit beta: SXYLSMQ121_1698.
(2) 2-(alpha-Hydroxyethyl)thiamine diphosphate + Enzyme N6-(lipoyl)lysine <=> [Dihydrolipoyllysine-residue acetyltransferase] S-acetyldihydrolipoyllysine + Thiamin diphosphate (R03270, EC 1.2.4.1). Catalysed by pyruvate dehydrogenase E1 component subunit alpha: SXYLSMQ121_1699; pyruvate dehydrogenase E1 component subunit beta: SXYLSMQ121_1698.
(3) [Dihydrolipoyllysine-residue acetyltransferase] S-acetyldihydrolipoyllysine <=> Acetyl-CoA + Enzyme N6-(dihydrolipoyl)lysine. Acetyl-CoA + Enzyme N6-(dihydrolipoyl)lysine <=> CoA + [Dihydrolipoyllysine-residue acetyltransferase] S-acetyldihydrolipoyllysine (R02569, EC 2.3.1.12). Catalysed by pyruvate dehydrogenase E2 component (dihydrolipoyllysine-residue acetyltransferase): SXYLSMQ121_1697.
  Alternative to steps 1-3: Pyruvate => Acetyl-CoA. Pyruvate + CoA + NAD+ <=> Acetyl-CoA + CO2 + NADH + H+ (R00209, EC 1.2.1.104). Catalysed by pyruvate dehydrogenase E1 component subunit alpha: SXYLSMQ121_1699; pyruvate dehydrogenase E1 component subunit beta: SXYLSMQ121_1698; dihydrolipoyl dehydrogenase: SXYLSMQ121_1274, SXYLSMQ121_1696; pyruvate dehydrogenase E2 component (dihydrolipoyllysine-residue acetyltransferase): SXYLSMQ121_1697. Alternatively: 2 Reduced ferredoxin + Acetyl-CoA + CO2 + 2 H+ <=> 2 Oxidized ferredoxin + Pyruvate + CoA (R01196, EC 1.2.7.11). Catalysed by 2-oxoglutarate/2-oxoacid ferredoxin oxidoreductase subunit alpha: SXYLSMQ121_1515; 2-oxoglutarate/2-oxoacid ferredoxin oxidoreductase subunit beta: SXYLSMQ121_1514.
(4) Enzyme N6-(dihydrolipoyl)lysine <=> Enzyme N6-(lipoyl)lysine. Reaction R07618 (SXYLSMQ121_1274, SXYLSMQ121_1696), as in step 6 of module M00009.

Further reactions
  Oxaloacetate => Phosphoenolpyruvate. ATP + Oxaloacetate <=> ADP + Phosphoenolpyruvate + CO2 (R00341, EC 4.1.1.49). Catalysed by phosphoenolpyruvate carboxykinase (ATP): SXYLSMQ121_1019.
  Pyruvate => Oxaloacetate. ATP + Pyruvate + HCO3- <=> ADP + Orthophosphate + Oxaloacetate (R00344, EC 6.4.1.1). Catalysed by pyruvate carboxylase: SXYLSMQ121_1678.

Compounds on the reference map, across all species
Pyruvate; Acetyl-CoA; 2-Oxoglutarate; Oxaloacetate; Succinate; Thiamin diphosphate; Phosphoenolpyruvate; Succinyl-CoA; Fumarate; (S)-Malate; Citrate; Isocitrate; cis-Aconitate; 2-(alpha-Hydroxyethyl)thiamine diphosphate; Oxalosuccinate; 3-Carboxy-1-hydroxypropyl-ThPP; Enzyme N6-(lipoyl)lysine; Enzyme N6-(dihydrolipoyl)lysine; [Dihydrolipoyllysine-residue succinyltransferase] S-succinyldihydrolipoyllysine; [Dihydrolipoyllysine-residue acetyltransferase] S-acetyldihydrolipoyllysine

Modules complete in this genome
  Citrate cycle, first carbon oxidation, oxaloacetate => 2-oxoglutarate (M00010)
  Citrate cycle, second carbon oxidation, 2-oxoglutarate => oxaloacetate (M00011)
  Gluconeogenesis, oxaloacetate => fructose-6P (M00003)
  Citrate cycle (TCA cycle, Krebs cycle) (M00009)
  Pyruvate oxidation, pyruvate => acetyl-CoA (M00307)

Related pathways
  Glycolysis / Gluconeogenesis; Ascorbate and aldarate metabolism; Fatty acid biosynthesis; Fatty acid degradation; Oxidative phosphorylation; Arginine biosynthesis; Alanine, aspartate and glutamate metabolism; Valine, leucine and isoleucine degradation; Tyrosine metabolism; D-Amino acid metabolism; Glyoxylate and dicarboxylate metabolism
